Amanita_muscaria_koide_bx008_gca_000827485.Amanita_muscaria_Koide_BX008_v1.0 (zoey-rw/soil_microbe_GEMs), a genome-scale metabolic model of Amanita muscaria Koide BX008: subsystems with one or two reactions
The model file names no subsystems; reactions are grouped by the subsystem or pathway that their identifiers have in BiGG, VMH, KEGG or MetaCyc, so a group may be only a fragment of its pathway.

1. ethylene glycol dehydrogenase (1.1.1.2)
   glycolaldehyde + H+ + NADPH(4-) <=> ethylene glycol + NADP(3-)  (cytosol)
   Genes: KIL59532
Subsystem: ethylene glycol biosynthesis (engineered)

1. (1.1.1.270)
   H+ + NADPH(4-) + zymosterone <=> NADP(3-) + zymosterol  (endoplasmic reticulum)
   Genes: KIL67356
2. squalene synthase (2.5.1.21)
   2 2-trans,6-trans-farnesyl diphosphate(3-) + H+ + NADPH(4-) => NADP(3-) + 2 diphosphate(3-) + squalene  (endoplasmic reticulum)
   Genes: KIL62101
Subsystem: superpathway of ergosterol biosynthesis I

1. S-(hydroxymethyl)glutathione dehydrogenase (1.1.1.284)
   S-(hydroxymethyl)glutathione(1-) + NAD(1-) => S-formylglutathionate(1-) + H+ + NADH(2-)  (cytosol)
   Genes: KIL68241
2. S-Formylglutathione hydrolase (3.1.2.12)
   S-formylglutathionate(1-) + H2O => formate + reduced glutathione  (cytosol)
   Genes: KIL71758
Subsystem: Methane metabolism

1. S-(hydroxymethyl)glutathione:NADP+ oxidoreductase (1.1.1.284)
   S-(hydroxymethyl)glutathione(1-) + NADP(3-) <=> S-formylglutathionate(1-) + H+ + NADPH(4-)  (cytosol)
   Genes: KIL68241
Subsystem: formaldehyde oxidation II (glutathione-dependent)

1. 6-phospho-D-gluconate:NAD+ 2-oxidoreductase (decarboxylating) (1.1.1.343)
   6-phosphonatooxy-D-gluconate + NAD(1-) => CO2 + NADH(2-) + D-ribulose 5-phosphate  (cytosol)
   Genes: KIL70626
Subsystem: heterolactic fermentation

1. (R)-2.3-dihydroxy-3-methylbutanoate:NADP+ oxidoreductase (isomerizing) (1.1.1.86|1.1.1.383)
   (S)-2-acetolactate + NADPH(4-) => (R)-2,3-dihydroxy-3-methylbutanoate + NADP(3-)  (mitochondrion)
   Genes: KIL59574
Subsystem: superpathway of branched chain amino acid biosynthesis

1. D-Glucose:D-fructose oxidoreductase (1.1.99.28)
   D-fructose + alpha-D-glucose => D-glucono-1,5-lactone + D-sorbitol  (cytosol)
   Genes: KIL66602 or KIL66581
Subsystem: sorbitol biosynthesis II

1. beta-carotene:oxygen 15.15'-oxidoreductase (bond-cleaving) (1.13.11.63)
   beta-Carotene + dioxygen => 2 All-trans-Retinal  (cytosol)
2. retinal:NAD+ oxidoreductase (1.2.1.36)
   H2O + NAD(1-) + All-trans-Retinal => 2 H+ + NADH(2-) + retinoate  (cytosol)
Subsystem: Retinol metabolism

1. myo-Inositol:oxygen oxidoreductase (1.13.99.1)
   myo-Inositol + dioxygen => D-glucopyranuronate + H2O + H+  (cytosol)
   Genes: KIL59377
Subsystem: Ascorbate and aldarate metabolism

1. salicylate.NADH:oxygen oxidoreductase (1-hydroxylating. decarboxylating) (1.14.13.1)
   2 H+ + NADH(2-) + dioxygen + salicylate => Catechol + CO2 + H2O + NAD(1-)  (cytosol)
   Genes: KIL63956 or KIL63930 or KIL59725 or KIL57580 or KIL69496
Subsystem: Dioxin degradation

1. pyruvate:NAD+ 2-oxidoreductase (CoA-acetylating) (1.2.4.1|1.8.1.4|2.3.1.12)
   coenzyme A(4-) + NAD(1-) + pyruvate => acetyl-CoA(4-) + CO2 + NADH(2-)  (mitochondrion)
   Genes: KIL68051 or KIL66958
Subsystem: pyruvate fermentation to acetate and lactate I

1. 2-Oxoglutarate dehydrogenase complex (1.2.4.2|1.8.1.4|2.3.1.40.5), EC 2.3.1.61
   2-oxoglutarate + coenzyme A(4-) + NAD(1-) => CO2 + NADH(2-) + succinyl-CoA  (mitochondrion)
   Genes: KIL64169
Subsystem: superpathway of cytosolic glycolysis (plants), pyruvate dehydrogenase and TCA cycle

1. acetyl-CoA:acetoacetyl-CoA C-acetyltransferase (thioester-hydrolysing. carboxymethyl-forming) (2.3.3.10)
   acetoacetyl-CoA(4-) + acetyl-CoA(4-) + H2O => coenzyme A(4-) + H+ + (S)-3-hydroxy-3-methylglutaryl-CoA  (cytosol)
   Genes: KIL69216
2. (S)-3-hydroxy-3-methylglutaryl-CoA acetoacetate-lyase (acetyl-CoA-forming) (4.1.3.4)
   (S)-3-hydroxy-3-methylglutaryl-CoA => acetoacetate + acetyl-CoA(4-)  (mitochondrion)
   Genes: KIL68373 or KIL68406
Subsystem: Synthesis and degradation of ketone bodies

1. GDPmannose:dolichyl-phosphate O-D-mannosyltransferase (2.4.1.83)
   dolichyl phosphate + GDP-alpha-D-mannose(2-) => dolichyl D-mannosyl phosphate + GDP(3-) + 2 H+  (cytosol)
   Genes: KIL71116
Subsystem: N-Glycan biosynthesis

1. phosphofructokinase (2.7.1.11)
   ATP(4-) + sedoheptulose 7-phosphate(2-) => ADP(3-) + H+ + sedoheptulose 1,7-bisphosphate(4-)  (cytosol)
   Genes: KIL67557
Subsystem: sedoheptulose bisphosphate bypass

1. ATP:NADH 2'-phosphotransferase (2.7.1.86)
   ATP(4-) + NADH(2-) => ADP(3-) + H+ + NADPH(4-)  (cytosol)
   Genes: KIL68817
2. (3.1.3.-)
   H2O + NADPH(4-) => NADH(2-) + phosphate  (cytosol)
Subsystem: NAD/NADH phosphorylation and dephosphorylation

1. GTP 7,8-8,9-dihydrolase(3.5.4.16)
   GTP(4-) + H2O => 7,8-dihydroneopterin 3'-triphosphate(4-) + formate + H+  (cytosol)
   Genes: KIL68223
Subsystem: superpathway of chorismate metabolism

1. pyruvate carboxy-lyase (acetaldehyde-forming) (4.1.1.1)
   H+ + pyruvate => acetaldehyde + CO2  (cytosol)
   Genes: KIL67826
Subsystem: pyruvate fermentation to ethanol II

1. pyruvate decarboxylase facilitated (4.1.1.1)
   acetaldehyde + H+ + pyruvate => (R)-acetoin + CO2  (cytosol)
   Genes: KIL67826
Subsystem: pyruvate fermentation to acetoin III

1. furfuryl alcohol dehydrogenase (1.1.1.-)
   furfural + H+ + NADH(2-) => furfuryl alcohol + NAD(1-)  (cytosol)
2. hydroxymethylfurfural reductase (1.1.1.-)
   2,5-furandimethanol + NAD(1-) <=> 5-hydroxymethylfurfural + H+ + NADH(2-)  (cytosol)
Subsystem: Furfural degradation

1. 3-Hydroxy-2-methylpropanoate:NAD+ oxidoreductase (1.1.1.31|1.1.1.35)
   (S)-methylmalonate semialdehyde + H+ + NADH(2-) => (S)-3-hydroxyisobutyrate + NAD(1-)  (mitochondrion)
   Genes: KIL69579
Subsystem: Valine, leucine and isoleucine degradation

1. 3-Sulfo-L-alanine carboxy-lyase (taurine-forming) (4.1.1.15)
   L-cysteate(1-) + H+ => CO2 + taurine zwitterion  (cytosol)
   Genes: KIL60323
2. Taurine. 2-oxoglutarate:O2 oxidoreductase (sulfite-forming) (1.14.11.17), EC 1.14.11.-
   taurine zwitterion + 2-oxoglutarate + dioxygen => ammonioacetaldehyde + CO2 + H+ + sulfite + succinate(2-)  (cytosol)
   Genes: KIL70957 or KIL58763
Subsystem: Taurine and hypotaurine metabolism

1. phenol.NADPH:oxogen oxidoreductase (2-hydroxylating) (1.14.13.7)
   Phenol + H+ + NADPH(4-) + dioxygen => Catechol + H2O + NADP(3-)  (cytosol)
   Genes: KIL69073
Subsystem: Aminobenzoate degradation

1. (2.5.1.-)
   3,4-dihydroxybenzoate + all-trans-hexaprenyl diphosphate => 3-hexaprenyl-4,5-dihydroxybenzoate + diphosphate(3-)  (mitochondrion)
2. (2.5.1.-) 0 1 1 1 1
   vanillate + H+ + all-trans-hexaprenyl diphosphate => 3-hexaprenyl-4-hydroxy-5-methoxybenzoate + diphosphate(3-)  (mitochondrion)
Subsystem: ubiquinol-6 bypass biosynthesis (eukaryotic)

1. (3.2.1.21)
   hydroquinone + alpha-D-glucose => arbutin + H2O  (cytosol)
   Genes: KIL68437
Subsystem: firefly bioluminescence

1. L-2-aminoadipate-6-semialdehyde:NADP+ 6-oxidoreductase (1.2.1.31)_0_1_1_1_1
   L-2-aminoadipate 6-semialdehyde + H2O + NADP(3-) => L-2-aminoadipate(1-) + 2 H+ + NADPH(4-)  (cytosol)
   Genes: KIL68350
Subsystem: Lysine degradation